Organism: Cryobacterium fucosi. Proteins placed by automatic annotation (unreviewed entries).

Sub-pathway: (S)-malate from fumarate
Step 1 of 1: fumarate hydratase (EC 4.2.1.2). Genes: fumC (E3T48_00630, A0A4R9BHY5)
  (S)-malate = fumarate + H2O [RHEA:12460]

Sub-pathway: oxaloacetate from (S)-malate (quinone route)
Step 1 of 1: malate dehydrogenase (quinone) (EC 1.1.5.4). Genes: mqo (E3T48_05025, A0A4R9BBF2)
  (S)-malate + a quinone = a quinol + oxaloacetate [RHEA:46012]

Sub-pathway: isocitrate from oxaloacetate
Step 1 of 2: citrate synthase (unknown stereospecificity) (EC 2.3.3.16); citrate (Si)-synthase (EC 2.3.3.1). Genes: E3T48_04080 (A0A4R9BCP5), E3T48_02420 (A0A4R9BEA3)
  oxaloacetate + acetyl-CoA + H2O = citrate + CoA + H(+) [RHEA:16845]
Step 2 of 2: aconitate hydratase (EC 4.2.1.3). Genes: E3T48_05290 (A0A4R9BB17)
  citrate = D-threo-isocitrate [RHEA:10336]

Sub-pathway: succinyl-CoA from 2-oxoglutarate (dehydrogenase route)
Step 1 of 1: dihydrolipoyllysine-residue succinyltransferase (EC 2.3.1.61); oxoglutarate dehydrogenase (succinyl-transferring) (EC 1.2.4.2). Genes: E3T48_09080 (A0A4V6QIQ1)
  N(6)-[(R)-dihydrolipoyl]-L-lysyl-[protein] + succinyl-CoA = N(6)-[(R)-S(8)-succinyldihydrolipoyl]-L-lysyl-[protein] + CoA [RHEA:15213]
  N(6)-[(R)-lipoyl]-L-lysyl-[protein] + 2-oxoglutarate + H(+) = N(6)-[(R)-S(8)-succinyldihydrolipoyl]-L-lysyl-[protein] + CO2 [RHEA:12188]

Sub-pathway: succinate from succinyl-CoA (ligase route)
Step 1 of 1: succinate--CoA ligase (ADP-forming) (EC 6.2.1.5); succinate--CoA ligase (GDP-forming) (EC 6.2.1.4). Genes: sucD (E3T48_00740, A0A4R9BFE3), sucC (E3T48_00735, A0A4R9BFU9)
  succinate + ATP + CoA = succinyl-CoA + ADP + phosphate [RHEA:17661]
  GTP + succinate + CoA = succinyl-CoA + GDP + phosphate [RHEA:22120]

Pathway: tricarboxylic acid cycle (carbohydrate metabolism) in Cryobacterium fucosi.
